L-valine biosynthesis

Organism: Beta vulgaris subsp. vulgaris
Source: SugarbeetCyc enzyme list, placed on PMN pathways by enzyme name (computationally predicted pathway/genome database)

Identifier: VALSYN-PWY
Pathway class: L-valine Biosynthesis
Part of: superpathway of branched chain amino acid biosynthesis; superpathway of isoleucine and valine biosynthesis
Linked pathways: 3-methyl-2-oxobutanoate -> phosphopantothenate biosynthesis I -> L-alanine biosynthesis I -> L-leucine biosynthesis
Evidence in the reference record: experimental

Summary (from the reference record of this pathway):
All three branched-chain amino acids, leucine, isoleucine and valine, are essential amino acids, which human and animals must obtain from their diet. The biosynthesis pathways in plants are largely inferred from microbial pathways. Valine and leucine are both derived from pyruvate. Their biosynthesis shares the same initial steps. On the other hand, isoleucine is derived from threonine. However, the isoleucine biosynthesis pathway is almost parallel to valine biosynthesis, except for its first step which involves a threonine deaminase. These two pathways share four common enzymes, each enzyme has dual substrate specificity. Many steps in the branched-chain amino acid biosynthesis pathways are commercially significant targets for herbicides. They include threonine deaminase, acetolactate synthase, and ketol-acid reductoisomerase. This pathway occurs in plastids.

Reactions in order:
1. H+ + 2 pyruvate => (S)-2-acetolactate + CO2 (EC 2.2.1.6; ACETOLACTSYN-RXN)
   enzyme: acetolactate synthase, encoded by BV4_074570_PKIZ, BV3_059040_OFZX, BV5_124450_RUXQ
2. (S)-2-acetolactate + NADPH + H+ => (2R)-2,3-dihydroxy-3-methylbutanoate + NADP+ (EC 1.1.1.86; ACETOLACTREDUCTOISOM-RXN)
   enzyme: (2R)-2,3-dihydroxy-3-methylbutanoate:NADP+ oxidoreductase (isomerizing), encoded by BV9_210240_UKHP
3. (2R)-2,3-dihydroxy-3-methylbutanoate => 3-methyl-2-oxobutanoate + H2O (EC 4.2.1.9; DIHYDROXYISOVALDEHYDRAT-RXN)
   enzyme: 2,3-dihydroxy-isovalerate dehydratase, encoded by BV4_089030_MSGY
4. L-glutamate + 3-methyl-2-oxobutanoate <=> L-valine + 2-oxoglutarate (EC 2.6.1.42; BRANCHED-CHAINAMINOTRANSFERVAL-RXN)
   no enzyme is linked to this step in the database

Genes (5): BV4_074570_PKIZ, BV3_059040_OFZX, BV5_124450_RUXQ, BV9_210240_UKHP, BV4_089030_MSGY
